Malonyl-CoA biosynthesis in Micromonospora polyrhachis

Class: Lipid metabolism. Proteins placed by automatic annotation (unreviewed entries).

Sub-pathway: malonyl-CoA from acetyl-CoA
Step 1 of 1: biotin carboxylase (EC 6.3.4.14). Genes: FHR38_005708 (A0A7W7SVY5)
  N(6)-biotinyl-L-lysyl-[protein] + hydrogencarbonate + ATP = N(6)-carboxybiotinyl-L-lysyl-[protein] + ADP + phosphate + H(+) [RHEA:13501]
Step 1 of 1: acetyl-CoA carboxytransferase (EC 2.1.3.15). Genes: accD (FHR38_005706, A0A7W7SW54)
  N(6)-carboxybiotinyl-L-lysyl-[protein] + acetyl-CoA = N(6)-biotinyl-L-lysyl-[protein] + malonyl-CoA [RHEA:54728]
